Folate biosynthesis in Veillonella parvula DSM 2008

Genome GCF_000024945.1 (Negativicutes); 7 of 9 orthologous groups present.

- FolE, GTP cyclohydrolase I (COG0302; EC 3.5.4.16): VPAR_RS02500 (WP_004698508.1, 189 aa), VPAR_RS06025 (WP_012864567.1, 187 aa)
  GTP + H2O = 7,8-dihydroneopterin 3'-triphosphate + formate + H(+)
- NIF3, GTP cyclohydrolase II (COG0327; EC 3.5.4.16): VPAR_RS06010 (WP_012864565.1, 367 aa)
  GTP + H2O = 7,8-dihydroneopterin 3'-triphosphate + formate + H(+)
- FolB, Dihydroneopterin aldolase (COG1539; EC 4.1.2.25): VPAR_RS02510 (WP_004698484.1, 120 aa)
  7,8-dihydroneopterin = 6-hydroxymethyl-7,8-dihydropterin + glycolaldehyde
- FolK, 7,8-dihydro-6-hydroxymethylpterin-pyrophosphokinase (COG0801; EC 2.7.6.3): VPAR_RS02515 (WP_012864035.1, 156 aa)
  6-hydroxymethyl-7,8-dihydropterin + ATP = (7,8-dihydropterin-6-yl)methyl diphosphate + AMP + H(+)
- FolP, Dihydropteroate synthase (COG0294; EC 2.5.1.15): VPAR_RS02505 (WP_012864034.1, 277 aa)
  (7,8-dihydropterin-6-yl)methyl diphosphate + 4-aminobenzoate = 7,8-dihydropteroate + diphosphate
- FolC, Folylpolyglutamate synthase/Dihydrofolate synthase (COG0285; EC 6.3.2.12;EC 6.3.2.17): VPAR_RS06310 (WP_012864605.1, 435 aa)
  7,8-dihydropteroate + L-glutamate + ATP = 7,8-dihydrofolate + ADP + phosphate + H(+); (6S)-5,6,7,8-tetrahydrofolyl-(gamma-L-Glu)(n) + L-glutamate + ATP = (6S)-5,6,7,8-tetrahydrofolyl-(gamma-L-Glu)(n+1) + ADP + phosphate + H(+)
- FolA, Dihydrofolate reductase (COG0262; EC 1.5.1.3): VPAR_RS07035 (WP_008715045.1, 164 aa)
  (6S)-5,6,7,8-tetrahydrofolate + NADP(+) = 7,8-dihydrofolate + NADPH + H(+)
Not found in this genome: FolE2 (COG1469), PhoA (COG1785)
